Weissella cibaria CXO-1
=======================

Carbohydrate-active enzymes of this genome, by CAZy family (locus or protein name [GenBank protein]).
Taxonomy ID: 137591
Lineage: cellular organisms; Bacteria; Bacillati; Bacillota; Bacilli; Lactobacillales; Lactobacillaceae; Weissella
Glycoside Hydrolases (GH) in 26 proteins; GlycosylTransferases (GT) in 35 proteins; Carbohydrate Esterases (CE) in 1 proteins; Carbohydrate-Binding Modules (CBM) in 9 proteins

GH1
  L1O50_05185 [UJF03154.1]
  L1O50_07025 [UJF01459.1]
  L1O50_07040 [UJF01462.1]
  L1O50_10765 [UJF02151.1]
  L1O50_00605 [UJF02308.1]
  L1O50_02155 [UJF02582.1]
  L1O50_00600 [UJF02307.1]
  L1O50_01045 [UJF02382.1]
GH2
  L1O50_05135 [UJF03233.1]
GH3
  L1O50_08525 [UJF01737.1]
GH8
  L1O50_09855 [UJF01983.1]
GH13
  L1O50_08855 [UJF01798.1]
  L1O50_00370 (fragment) [UJF02272.1]
GH25
  L1O50_04490 [UJF03020.1]
GH31
  L1O50_00945 (YicI) [UJF02366.1]
GH32
  L1O50_05960 [UJF01270.1]
GH43
  L1O50_09965 [UJF02003.1]
GH43+CBM91
  L1O50_00270 [UJF02252.1]
GH65
  L1O50_02410 [UJF02630.1]
GH70
  L1O50_05570 [UJF01194.1]
GH73
  L1O50_07755 [UJF01604.1]
  L1O50_05475 [UJF03209.1]
  L1O50_04540 [UJF03030.1]
GH170
  L1O50_00320 [UJF02262.1]
GHnc
  L1O50_04585 [UJF03039.1]
GT2
  L1O50_04550 [UJF03032.1]
  L1O50_09775 [UJF01968.1]
  L1O50_04740 [UJF03069.1]
  L1O50_00565 [UJF02300.1]
  L1O50_10225 [UJF02048.1]
  L1O50_09800 [UJF01973.1]
  L1O50_04560 [UJF03034.1]
  L1O50_07495 [UJF01552.1]
  L1O50_04755 [UJF03072.1]
  L1O50_09790 [UJF01971.1]
  L1O50_09860 [UJF01984.1]
  L1O50_09785 [UJF01970.1]
  L1O50_04565 [UJF03035.1]
  L1O50_09780 [UJF01969.1]
GT4
  L1O50_08190 (fragment) [UJF01672.1]
  L1O50_02260 [UJF02603.1]
  L1O50_04730 [UJF03067.1]
  L1O50_00780 [UJF02342.1]
  L1O50_02270 [UJF02605.1]
  L1O50_00775 [UJF02341.1]
  L1O50_08195 [UJF01673.1]
  L1O50_03295 [UJF02800.1]
  L1O50_01090 [UJF02391.1]
  L1O50_07255 [UJF01504.1]
  L1O50_03300 [UJF02801.1]
GT5
  L1O50_00360 (GlgA) [UJF02270.1]
GT28
  L1O50_07430 (MurG) [UJF01539.1]
GT35
  L1O50_00365 [UJF02271.1]
GT51
  L1O50_04280 [UJF02980.1]
  L1O50_10680 [UJF02135.1]
  L1O50_05390 [UJF03193.1]
GT111
  L1O50_04520 [UJF03026.1]
GT113
  L1O50_02280 [UJF02607.1]
GT119
  L1O50_05645 [UJF01208.1]
  L1O50_01680 [UJF02499.1]
CE9
  L1O50_01730 (NagA) [UJF02508.1]
CBM48+GH13
  L1O50_00345 (GlgB) [UJF02267.1]
CBM50
  L1O50_08595 [UJF01750.1]
  L1O50_02855 [UJF02715.1]
  L1O50_07700 [UJF01593.1]
  L1O50_04380 [UJF02998.1]
  L1O50_07135 [UJF01480.1]
  L1O50_08590 [UJF01749.1]
CBM50+CBM50
  L1O50_08735 [UJF01776.1]